Mycolic acid biosynthesis in Streptomyces xinghaiensis

Class: Lipid metabolism. Proteins placed by automatic annotation (unreviewed entries).

Member: enoyl-[acyl-carrier-protein] reductase (NADH) (EC 1.3.1.9). Genes: fabI (SFRA_013170, A0A3M8EV78), fabI (SFRA_004220, A0A3R7IDM6)
  a 2,3-saturated acyl-[ACP] + NAD(+) = a (2E)-enoyl-[ACP] + NADH + H(+) [RHEA:10240]
